Organism: Chlamydomonas reinhardtii
Source: MapMan bin assignment (MapMan 3, JGI v5.5)

Genes assigned to this bin (2):
- CHLRE_07g354250v5 (uncharacterized protein)
- CHLRE_11g467770v5 (uncharacterized protein)

MapMan bin: glycolysis > cytosolic branch > 3-phosphoglycerate kinase (PGK);PS > calvin cycle > phosphoglycerate kinase
Parent bin: glycolysis > cytosolic branch > 3-phosphoglycerate kinase (PGK);PS > calvin cycle
